EMBL GEMs Carnimonas nigrificans ATCC BAA 78: Carbohydrates and related molecules
Organism: Carnimonas nigrificans ATCC BAA 78
12 reactions and 4 genes.
The model file names no subsystems; reactions are grouped by the subsystem or pathway that their identifiers have in BiGG, VMH, KEGG or MetaCyc, so a group may be only a fragment of its pathway.

1. Aldehyde dehydrogenase  propanal  NAD (ALDD3)
   H2O + NAD+ + Propanal -> 2 H+ + NADH + Propionate (n-C3:0)  (cytosol)
   Genes: WP_025731874.1

2. Aldehyde dehydrogenase  aminoacetaldehyde  NAD (ALDD31_1)
   H2O + NAD+ + Aminoacetaldehyde -> Glycine + H+ + NADH  (cytosol)
   Genes: WP_025731874.1

3. Aldehyde dehydrogenase  hexanal  NAD (ALDD6), EC 1.2.1.3, 1.2.1.36, 1.2.1.48
   H2O + NAD+ + Hexanal -> 2 H+ + Hexanoate (n-C6:0) + NADH  (cytosol)
   Genes: WP_025731874.1

4. Arabinose reductase (ARABRr), EC 1.1.1.2, 1.1.1.21
   L-Arabinose + H+ + NADPH <-> NADP+ + L Arabinitol  (cytosol)
   Genes: WP_025732491.1

5. Galactarate dehydratase (GALCTD_1), EC 4.2.1.42
   D Galactarate -> H2O + 5 Dehydro 4 deoxy D glucarate  (cytosol)

6. 5 dehydro 4 deoxyglucarate aldolase (GLCRAL_1), EC 4.1.2.20
   5 Dehydro 4 deoxy D glucarate -> Pyruvate + 2 Hydroxy 3 oxopropanoate  (cytosol)

7. 2 hydroxy 3 oxopropionate reductase  NAD (HOXPRx), EC 1.1.1, 1.1.1.60
   (R)-Glycerate + NAD+ <-> H+ + NADH + 2 Hydroxy 3 oxopropanoate  (cytosol)

8. Glucarate dehydratase (GLCRD_1), EC 4.2.1.40
   D-Glucarate -> H2O + 5 Dehydro 4 deoxy D glucarate  (cytosol)
   Genes: WP_025731692.1

9. Gluconokinase (GNKr), EC 2.7.1.12
   ATP + D Gluconate -> 6-Phospho-D-gluconate + ADP + H+  (cytosol)

10. Inositol catabolic reactions  lumped (INSCR)
   ATP + 2-Inosose -> ADP + Dihydroxyacetone phosphate + 2 H+ + Malonate semialdehyde  (cytosol)

11. Methyl cis aconitase (MCA)
   2-Methylcitrate <-> Methylisocitrate  (cytosol)

12. Maltodextrin glucosidase  dextrin (MLTG6)
   2 H2O + Dextrin -> 2 D-Glucose  (cytosol)
   Genes: WP_084055367.1

Genes: WP_025731874.1, WP_025732491.1, WP_025731692.1, WP_084055367.1